Pathway: Valine, leucine and isoleucine degradation - Chionomys nivalis (European snow vole)
KEGG pathway cnl00280
Organism: Chionomys nivalis (European snow vole) (Eukaryotes > Animals > Mammals > Rodents)
Genes are placed on KEGG's reference pathway by orthology. The organism may not use every step.
Only part of this genome's gene assignments is listed here.
Class: Metabolism > Amino acid metabolism

## Leucine degradation, leucine => acetoacetate + acetyl-CoA (module M00036, complete in this genome)
Step 1: L-Leucine <=> 4-Methyl-2-oxopentanoate. L-Leucine + 2-Oxoglutarate <=> 4-Methyl-2-oxopentanoate + L-Glutamate (R01090, EC 2.6.1.42). Catalysed by branched-chain amino acid aminotransferase: Bcat2 (130868987), Bcat1 (130881983).
Step 2: 4-Methyl-2-oxopentanoate + Enzyme N6-(lipoyl)lysine => [Dihydrolipoyllysine-residue (2-methylpropanoyl)transferase] S-(3-methylbutanoyl)dihydrolipoyllysine. 4-Methyl-2-oxopentanoate + Thiamin diphosphate <=> 3-Methyl-1-hydroxybutyl-ThPP + CO2 (R07601, EC 1.2.4.4). Catalysed by 2-oxoisovalerate dehydrogenase E1 component subunit alpha: Bckdha (130870340); 2-oxoisovalerate dehydrogenase E1 component subunit beta: Bckdhb (130872923). Then: 3-Methyl-1-hydroxybutyl-ThPP + Enzyme N6-(lipoyl)lysine <=> [Dihydrolipoyllysine-residue (2-methylpropanoyl)transferase] S-(3-methylbutanoyl)dihydrolipoyllysine + Thiamin diphosphate (R07602, EC 1.2.4.4). Catalysed by 2-oxoisovalerate dehydrogenase E1 component subunit alpha: Bckdha; 2-oxoisovalerate dehydrogenase E1 component subunit beta: Bckdhb.
Step 3: [Dihydrolipoyllysine-residue (2-methylpropanoyl)transferase] S-(3-methylbutanoyl)dihydrolipoyllysine => 3-Methylbutanoyl-CoA + Enzyme N6-(dihydrolipoyl)lysine. 3-Methylbutanoyl-CoA + Enzyme N6-(dihydrolipoyl)lysine <=> CoA + [Dihydrolipoyllysine-residue (2-methylpropanoyl)transferase] S-(3-methylbutanoyl)dihydrolipoyllysine (R04097, EC 2.3.1.168). Catalysed by 2-oxoisovalerate dehydrogenase E2 component (dihydrolipoyl transacylase): Dbt (130889651).
Step 4: Enzyme N6-(dihydrolipoyl)lysine => Enzyme N6-(lipoyl)lysine. Enzyme N6-(dihydrolipoyl)lysine + NAD+ <=> Enzyme N6-(lipoyl)lysine + NADH + H+ (R07618, EC 1.8.1.4). Catalysed by dihydrolipoyl dehydrogenase: Dld (130882417).
Step 5: From the product of step 3: 3-Methylbutanoyl-CoA => 3-Methylcrotonyl-CoA. 3-Methylbutanoyl-CoA + FAD <=> 3-Methylcrotonyl-CoA + FADH2 (R04095, EC 1.3.8.7). Catalysed by acyl-CoA dehydrogenase: Acadm (130889528).
Step 6: 3-Methylcrotonyl-CoA => 3-Methylglutaconyl-CoA. ATP + 3-Methylcrotonyl-CoA + HCO3- <=> ADP + Orthophosphate + 3-Methylglutaconyl-CoA (R04138, EC 6.4.1.4). Catalysed by 3-methylcrotonyl-CoA carboxylase beta subunit: Mccc2 (130887604).
Step 7: 3-Methylglutaconyl-CoA <=> (S)-3-Hydroxy-3-methylglutaryl-CoA. (S)-3-Hydroxy-3-methylglutaryl-CoA <=> 3-Methylglutaconyl-CoA + H2O (R02085, EC 4.2.1.18). Catalysed by methylglutaconyl-CoA hydratase: Auh (130886214).
Step 8: (S)-3-Hydroxy-3-methylglutaryl-CoA => Acetoacetate. (S)-3-Hydroxy-3-methylglutaryl-CoA <=> Acetyl-CoA + Acetoacetate (R01360, EC 4.1.3.4). Catalysed by hydroxymethylglutaryl-CoA lyase: Hmgcll1 (130872991), Hmgcl (130883587).

## Propanoyl-CoA metabolism, propanoyl-CoA => succinyl-CoA (module M00741, partly present)
Step 1: Propanoyl-CoA => (S)-Methylmalonyl-CoA. ATP + Propanoyl-CoA + HCO3- <=> ADP + Orthophosphate + (S)-Methylmalonyl-CoA (R01859, EC 6.4.1.3). Catalysed by propionyl-CoA carboxylase alpha subunit: Pcca (130884762); propionyl-CoA carboxylase beta subunit: Pccb (130872842).
Step 2: (S)-Methylmalonyl-CoA <=> (R)-Methylmalonyl-CoA. Reaction R02765.
Step 3: (R)-Methylmalonyl-CoA <=> Succinyl-CoA (R00833, EC 5.4.99.2). Catalysed by methylmalonyl-CoA mutase: Mmut (130862324).

## Further reactions
- 3-Methyl-2-oxobutanoic acid + Thiamin diphosphate => 2-Methyl-1-hydroxypropyl-ThPP. 3-Methyl-2-oxobutanoic acid + Thiamin diphosphate <=> 2-Methyl-1-hydroxypropyl-ThPP + CO2 (R07599, EC 1.2.4.4). Catalysed by 2-oxoisovalerate dehydrogenase E1 component subunit alpha: Bckdha; 2-oxoisovalerate dehydrogenase E1 component subunit beta: Bckdhb.
- 2-Methyl-1-hydroxypropyl-ThPP + Enzyme N6-(lipoyl)lysine <=> [Dihydrolipoyllysine-residue (2-methylpropanoyl)transferase] S-(2-methylpropanoyl)dihydrolipoyllysine + Thiamin diphosphate (R07600, EC 1.2.4.4). Catalysed by 2-oxoisovalerate dehydrogenase E1 component subunit alpha: Bckdha; 2-oxoisovalerate dehydrogenase E1 component subunit beta: Bckdhb.
- (S)-3-Methyl-2-oxopentanoic acid + Thiamin diphosphate => 2-Methyl-1-hydroxybutyl-ThPP. (S)-3-Methyl-2-oxopentanoic acid + Thiamin diphosphate <=> 2-Methyl-1-hydroxybutyl-ThPP + CO2 (R07603, EC 1.2.4.4). Catalysed by 2-oxoisovalerate dehydrogenase E1 component subunit alpha: Bckdha; 2-oxoisovalerate dehydrogenase E1 component subunit beta: Bckdhb.
- Enzyme N6-(lipoyl)lysine + 2-Methyl-1-hydroxybutyl-ThPP => [Dihydrolipoyllysine-residue (2-methylpropanoyl)transferase] S-(2-methylbutanoyl)dihydrolipoyllysine + Thiamin diphosphate. 2-Methyl-1-hydroxybutyl-ThPP + Enzyme N6-(lipoyl)lysine <=> [Dihydrolipoyllysine-residue (2-methylpropanoyl)transferase] S-(2-methylbutanoyl)dihydrolipoyllysine + Thiamin diphosphate (R07604, EC 1.2.4.4). Catalysed by 2-oxoisovalerate dehydrogenase E1 component subunit alpha: Bckdha; 2-oxoisovalerate dehydrogenase E1 component subunit beta: Bckdhb.
- [Dihydrolipoyllysine-residue (2-methylpropanoyl)transferase] S-(2-methylbutanoyl)dihydrolipoyllysine => (S)-2-Methylbutanoyl-CoA + Enzyme N6-(dihydrolipoyl)lysine. (S)-2-Methylbutanoyl-CoA + Enzyme N6-(dihydrolipoyl)lysine <=> CoA + [Dihydrolipoyllysine-residue (2-methylpropanoyl)transferase] S-(2-methylbutanoyl)dihydrolipoyllysine (R03174, EC 2.3.1.168). Catalysed by 2-oxoisovalerate dehydrogenase E2 component (dihydrolipoyl transacylase): Dbt.
- (S)-2-Methylbutanoyl-CoA => 2-Methylbut-2-enoyl-CoA. (S)-2-Methylbutanoyl-CoA + Acceptor <=> 2-Methylbut-2-enoyl-CoA + Reduced acceptor (R03172, EC 1.3.8.1, 1.3.8.5, 1.3.8.7). Catalysed by butyryl-CoA dehydrogenase: Acads (130870918); acyl-CoA dehydrogenase: Acadm; short-chain 2-methylacyl-CoA dehydrogenase: Acadsb (130879524).
- 2-Methylbut-2-enoyl-CoA => (2S,3S)-3-Hydroxy-2-methylbutanoyl-CoA. (2S,3S)-3-Hydroxy-2-methylbutanoyl-CoA <=> 2-Methylbut-2-enoyl-CoA + H2O (R04204, EC 4.2.1.17). Catalysed by enoyl-CoA hydratase: Echs1 (130879817); enoyl-CoA hydratase / 3-hydroxyacyl-CoA dehydrogenase / 3,2-trans-enoyl-CoA isomerase: Ehhadh (130871257); enoyl-CoA hydratase / long-chain 3-hydroxyacyl-CoA dehydrogenase: Hadha (130873641).
- (2S,3S)-3-Hydroxy-2-methylbutanoyl-CoA <=> 2-Methylacetoacetyl-CoA. (2S,3S)-3-Hydroxy-2-methylbutanoyl-CoA + NAD+ <=> 2-Methylacetoacetyl-CoA + NADH + H+ (R04203, EC 1.1.1.178, 1.1.1.35). Catalysed by 3-hydroxyacyl-CoA dehydrogenase: Hadh (130889551); enoyl-CoA hydratase / 3-hydroxyacyl-CoA dehydrogenase / 3,2-trans-enoyl-CoA isomerase: Ehhadh; 3-hydroxyacyl-CoA dehydrogenase / 3-hydroxy-2-methylbutyryl-CoA dehydrogenase: Hsd17b10 (130867574).
- 2-Methylacetoacetyl-CoA => Propanoyl-CoA + Acetyl-CoA. Propanoyl-CoA + Acetyl-CoA <=> CoA + 2-Methylacetoacetyl-CoA (R00927, EC 2.3.1.16). Catalysed by acetyl-CoA acyltransferase 2: Acaa2 (130886753); acetyl-CoA acyltransferase: Hadhb (130873649); acetyl-CoA acyltransferase 1: Acaa1 (130873650), 130873657.
- Acetyl-CoA <=> Acetoacetyl-CoA. 2 Acetyl-CoA <=> CoA + Acetoacetyl-CoA (R00238, EC 2.3.1.16). Catalysed by acetyl-CoA acyltransferase 2: Acaa2; acetyl-CoA acyltransferase: Hadhb; acetyl-CoA acyltransferase 1: Acaa1, 130873657.
- Acetyl-CoA + Acetoacetyl-CoA => (S)-3-Hydroxy-3-methylglutaryl-CoA. (S)-3-Hydroxy-3-methylglutaryl-CoA + CoA <=> Acetyl-CoA + H2O + Acetoacetyl-CoA (R01978, EC 2.3.3.10). Catalysed by hydroxymethylglutaryl-CoA synthase: Hmgcs1 (130887539), Hmgcs2 (130889633).
- [Dihydrolipoyllysine-residue (2-methylpropanoyl)transferase] S-(2-methylpropanoyl)dihydrolipoyllysine => 2-Methylpropanoyl-CoA + Enzyme N6-(dihydrolipoyl)lysine. 2-Methylpropanoyl-CoA + Enzyme N6-(dihydrolipoyl)lysine <=> CoA + [Dihydrolipoyllysine-residue (2-methylpropanoyl)transferase] S-(2-methylpropanoyl)dihydrolipoyllysine (R02662, EC 2.3.1.168). Catalysed by 2-oxoisovalerate dehydrogenase E2 component (dihydrolipoyl transacylase): Dbt.
- 2-Methylpropanoyl-CoA => 2-Methylprop-2-enoyl-CoA. 2-Methylpropanoyl-CoA + Acceptor <=> 2-Methylprop-2-enoyl-CoA + Reduced acceptor (R02661, EC 1.3.8.1, 1.3.8.5, 1.3.8.7). Catalysed by butyryl-CoA dehydrogenase: Acads; acyl-CoA dehydrogenase: Acadm; short-chain 2-methylacyl-CoA dehydrogenase: Acadsb.
- 2-Methylprop-2-enoyl-CoA => (S)-3-Hydroxyisobutyryl-CoA. 2-Methylprop-2-enoyl-CoA + H2O <=> (S)-3-Hydroxyisobutyryl-CoA (R04224, EC 4.2.1.17). Catalysed by enoyl-CoA hydratase: Echs1; enoyl-CoA hydratase / 3-hydroxyacyl-CoA dehydrogenase / 3,2-trans-enoyl-CoA isomerase: Ehhadh; enoyl-CoA hydratase / long-chain 3-hydroxyacyl-CoA dehydrogenase: Hadha.
- (S)-3-Hydroxyisobutyryl-CoA => (S)-3-Hydroxyisobutyrate. (S)-3-Hydroxyisobutyryl-CoA + H2O <=> CoA + (S)-3-Hydroxyisobutyrate (R05064, EC 3.1.2.4). Catalysed by 3-hydroxyisobutyryl-CoA hydrolase: Hibch (130866923).
- (S)-3-Hydroxyisobutyrate <=> (S)-Methylmalonate semialdehyde. (S)-3-Hydroxyisobutyrate + NAD+ <=> (S)-Methylmalonate semialdehyde + NADH + H+ (R05066, EC 1.1.1.31). Catalysed by 3-hydroxyisobutyrate dehydrogenase: Hibadh (130872502).
- (S)-Methylmalonate semialdehyde => Methylmalonate. (S)-Methylmalonate semialdehyde + NAD+ + H2O <=> Methylmalonate + NADH + H+ (R03869, EC 1.2.1.3). Catalysed by aldehyde dehydrogenase (NAD+): Aldh2 (130871103), Aldh3a2 (130877260), Aldh1b1 (130887897); aldehyde dehydrogenase family 9 member A1: Aldh9a1 (130874372); aldehyde dehydrogenase family 7 member A1: Aldh7a1 (130886877).
- Methylmalonate => (R)-Methylmalonyl-CoA. Methylmalonate + CoA + ATP <=> (R)-Methylmalonyl-CoA + AMP + Diphosphate (R03383, EC 6.2.1.-). Catalysed by malonyl-CoA/methylmalonyl-CoA synthetase: Acsf3 (130863636).
- 3-Methylcrotonyl-CoA <=> 3-Hydroxyisovaleryl-CoA. 3-Hydroxyisovaleryl-CoA <=> 3-Methylcrotonyl-CoA + H2O (R04137, EC 4.2.1.17). Catalysed by enoyl-CoA hydratase: Echs1; enoyl-CoA hydratase / 3-hydroxyacyl-CoA dehydrogenase / 3,2-trans-enoyl-CoA isomerase: Ehhadh; enoyl-CoA hydratase / long-chain 3-hydroxyacyl-CoA dehydrogenase: Hadha.
- Acetoacetate <=> Acetoacetyl-CoA. Succinyl-CoA + Acetoacetate <=> Succinate + Acetoacetyl-CoA (R00410, EC 2.8.3.5). Catalysed by 3-oxoacid CoA-transferase: 130883984, Oxct2 (130884149), Oxct1 (130887472).
- Acetoacetate => Acetoacetyl-CoA. ATP + Acetoacetate + CoA <=> AMP + Diphosphate + Acetoacetyl-CoA (R01357, EC 6.2.1.16). Catalysed by acetoacetyl-CoA synthetase: Aacs (130872081).
- L-Valine <=> 3-Methyl-2-oxobutanoic acid. L-Valine + 2-Oxoglutarate <=> 3-Methyl-2-oxobutanoic acid + L-Glutamate (R01214, EC 2.6.1.42). Catalysed by branched-chain amino acid aminotransferase: Bcat2, Bcat1.
- (R)-3-Amino-2-methylpropanoate <=> 2-Methyl-3-oxopropanoate. (R)-3-Amino-2-methylpropanoate + Pyruvate <=> 2-Methyl-3-oxopropanoate + L-Alanine (R02050, EC 2.6.1.40). Catalysed by alanine-glyoxylate transaminase / (R)-3-amino-2-methylpropionate-pyruvate transaminase: Agxt2 (130887470).
- 2-Methyl-3-oxopropanoate => Propanoyl-CoA. 2-Methyl-3-oxopropanoate + CoA + NAD+ <=> Propanoyl-CoA + CO2 + NADH + H+ (R00922, EC 1.2.1.27). Catalysed by malonate-semialdehyde dehydrogenase (acetylating) / methylmalonate-semialdehyde dehydrogenase: Aldh6a1 (130882450).
- L-Isoleucine => (S)-3-Methyl-2-oxopentanoic acid. L-Isoleucine + H2O + Oxygen <=> (S)-3-Methyl-2-oxopentanoic acid + Ammonia + Hydrogen peroxide (R02197, EC 1.4.3.2). Catalysed by L-amino-acid oxidase: 130876999.
- L-Isoleucine <=> (S)-3-Methyl-2-oxopentanoic acid. L-Isoleucine + 2-Oxoglutarate <=> (S)-3-Methyl-2-oxopentanoic acid + L-Glutamate (R02199, EC 2.6.1.42). Catalysed by branched-chain amino acid aminotransferase: Bcat2, Bcat1.
- L-3-Aminoisobutanoate <=> (S)-Methylmalonate semialdehyde. L-3-Aminoisobutanoate + 2-Oxoglutarate <=> (S)-Methylmalonate semialdehyde + L-Glutamate (R04188, EC 2.6.1.22). Catalysed by 4-aminobutyrate aminotransferase / (S)-3-amino-2-methylpropionate transaminase: Abat (130877946).

## Modules complete in this genome
- Leucine degradation, leucine => acetoacetate + acetyl-CoA (M00036)
